Pathway: Pinene, camphor and geraniol degradation - Anatilimnocola aggregata
KEGG pathway aagg00907
Organism: Anatilimnocola aggregata (Prokaryotes > Bacteria > Planctomycetota > Anatilimnocola)
Genes are placed on KEGG's reference pathway by orthology. The organism may not use every step.
Class: Metabolism > Metabolism of terpenoids and polyketides

## Reactions
  Geraniol => Geranial. Geraniol + NADP+ <=> Geranial + NADPH + H+ (R03581, EC 1.1.1.183). Catalysed by alcohol/geraniol dehydrogenase (NADP+): ahr (ETAA8_15360).
  7-Methyl-3-oxo-6-octenoyl-CoA => 5-Methylhex-4-enoyl-CoA. 7-Methyl-3-oxo-6-octenoyl-CoA + CoA <=> 5-Methylhex-4-enoyl-CoA + Acetyl-CoA (R08091, EC 2.3.1.16). Catalysed by acetyl-CoA acyltransferase: fadA (ETAA8_12130).
  (2E)-5-Methylhexa-2,4-dienoyl-CoA => 3-Hydroxy-5-methylhex-4-enoyl-CoA. (2E)-5-Methylhexa-2,4-dienoyl-CoA + H2O <=> 3-Hydroxy-5-methylhex-4-enoyl-CoA (R08093, EC 4.2.1.17). Catalysed by 3-hydroxyacyl-CoA dehydrogenase / enoyl-CoA hydratase / 3-hydroxybutyryl-CoA epimerase / enoyl-CoA isomerase: fadB (ETAA8_12140).
  3-Hydroxy-5-methylhex-4-enoyl-CoA => 5-Methyl-3-oxo-4-hexenoyl-CoA. 3-Hydroxy-5-methylhex-4-enoyl-CoA + NAD+ <=> 5-Methyl-3-oxo-4-hexenoyl-CoA + NADH + H+ (R08094, EC 1.1.1.35). Catalysed by 3-hydroxyacyl-CoA dehydrogenase / enoyl-CoA hydratase / 3-hydroxybutyryl-CoA epimerase / enoyl-CoA isomerase: fadB.
  5-Methyl-3-oxo-4-hexenoyl-CoA => 3-Methylcrotonyl-CoA. 5-Methyl-3-oxo-4-hexenoyl-CoA + CoA <=> 3-Methylcrotonyl-CoA + Acetyl-CoA (R08095, EC 2.3.1.16). Catalysed by acetyl-CoA acyltransferase: fadA.
  cis-2-Methyl-5-isopropylhexa-2,5-dienoyl-CoA => 3-Hydroxy-2,6-dimethyl-5-methylene-heptanoyl-CoA. cis-2-Methyl-5-isopropylhexa-2,5-dienoyl-CoA + H2O <=> 3-Hydroxy-2,6-dimethyl-5-methylene-heptanoyl-CoA (R06411, EC 4.2.1.17). Catalysed by 3-hydroxyacyl-CoA dehydrogenase / enoyl-CoA hydratase / 3-hydroxybutyryl-CoA epimerase / enoyl-CoA isomerase: fadB.
  trans-2-Methyl-5-isopropylhexa-2,5-dienoyl-CoA => 3-Hydroxy-2,6-dimethyl-5-methylene-heptanoyl-CoA. trans-2-Methyl-5-isopropylhexa-2,5-dienoyl-CoA + H2O <=> 3-Hydroxy-2,6-dimethyl-5-methylene-heptanoyl-CoA (R06412, EC 4.2.1.17). Catalysed by 3-hydroxyacyl-CoA dehydrogenase / enoyl-CoA hydratase / 3-hydroxybutyryl-CoA epimerase / enoyl-CoA isomerase: fadB.
  Nerol => cis-Citral. Nerol + NADP+ <=> cis-Citral + NADPH + H+ (R08083, EC 1.1.1.183). Catalysed by alcohol/geraniol dehydrogenase (NADP+): ahr.
